Target: ZNF845
Organism: Homo sapiens
Evidence: text mining, prediction, high-throughput screens or automatic expansion of pathway diagrams; not curated as such by hand
Identifier: Q96IR2
Protein name: Zinc finger protein 845

Text-mined or predicted regulation:
- Transcription factors without a cited paper, each regulates transcription of ZNF845: E2F1 [PAZAR, DoRothEA confidence D]; ELF1 [ENCODE-proximal]

Intercellular roles and location: intracellular